One subsystem of AGORA2 Mycobacterium avium 104, a genome-scale metabolic model of Mycobacterium avium 104, version 2.01: 6 reactions and 17 genes.
Reactions are grouped by the subsystem they have in other AGORA2 strains.

- Muconolactone <-> 5-Oxo-4,5-dihydrofuran-2-acetate in the cytoplasm. 2-Oxo-2,5-dihydrofuran-5-acetate delta3-delat2-isomerase (EC 5.3.3.4), encoded by MAV_RS09780.
- Protocatechuate + O2 -> 3-Carboxy-cis,cis-muconate + 2 H+ in the cytoplasm. protocatechuate 3,4-dioxygenase (EC 1.13.11.3), encoded by MAV_RS16775 or MAV_RS16780.
- 2-Carboxy-2,5-dihydro-5-oxofuran-2-acetate <-> 3-Carboxy-cis,cis-muconate + H+ in the cytoplasm. 2-Carboxy-2,5-dihydro-5-oxofuran-2-acetate lyase (decyclizing) (EC 5.5.1.2), encoded by WP_011725504.1 or MAV_RS16770.
- benzoate + H+ + NADH + O2 -> cis-1,2-dihydroxycyclohexa-3,5-diene-1-carboxylate + NAD+ in the cytoplasm. benzoate 1,2-dioxygenase (EC 1.14.12.10), encoded by MAV_RS12465 or MAV_RS09105 or MAV_RS24385 or MAV_RS12470 or MAV_RS09110.
- benzoate + H+ + NADPH + O2 -> cis-1,2-dihydroxycyclohexa-3,5-diene-1-carboxylate + NADP+ in the cytoplasm. Benzoate 1,2-dioxygenase, NADP (EC 1.14.12.10), encoded by MAV_RS12465 or MAV_RS24385 or MAV_RS09105 or MAV_RS12470 or MAV_RS09110.
- 2-Carboxy-2,5-dihydro-5-oxofuran-2-acetate + H+ -> 5-Oxo-4,5-dihydrofuran-2-acetate + CO2 in the cytoplasm. 4-carboxymuconolactone decarboxylase (EC 4.1.1.44), encoded by WP_009974886.1 or WP_003879295.1 or MAV_RS17000 or WP_011724635.1 or WP_011724636.1 or WP_011724541.1 or WP_003877736.1.

Subsystem: Benzoate degradation